L-lysine degradation via saccharopine pathway in Sphingomonas changnyeongensis

Class: Amino-acid degradation. Proteins placed by automatic annotation (unreviewed entries).

Sub-pathway: glutaryl-CoA from L-lysine
Step 6 of 6: dihydrolipoyllysine-residue succinyltransferase (EC 2.3.1.61). Genes: odhB (GVO57_07915, A0A7Z2NVU6)
  N(6)-[(R)-dihydrolipoyl]-L-lysyl-[protein] + succinyl-CoA = N(6)-[(R)-S(8)-succinyldihydrolipoyl]-L-lysyl-[protein] + CoA [RHEA:15213]
